Organism: Miscanthus sinensis
Source: MapMan bin assignment (PLAZA 5.0)

Genes assigned to this bin (2):
- Misin03G248600
- Misin04G281300

MapMan bin: Protein modification > phosphorylation > bifunctional protein kinase and mRNA endoribonuclease (IRE)
Identifier: 18.4.12
Parent bin: Protein modification > phosphorylation
